3-deoxy-D-manno-octulosonate biosynthesis in Flavobacterium weaverense

Class: Carbohydrate biosynthesis. Proteins placed by automatic annotation (unreviewed entries).

Sub-pathway: 3-deoxy-D-manno-octulosonate from D-ribulose 5-phosphate
Step 2 of 3: 3-deoxy-8-phosphooctulonate synthase (EC 2.5.1.55). Genes: BC961_1753 (A0A3L9ZZR2)
  D-arabinose 5-phosphate + phosphoenolpyruvate + H2O = 3-deoxy-alpha-D-manno-2-octulosonate-8-phosphate + phosphate [RHEA:14053]
